Glycerophospholipid metabolism - Tunturiibacter gelidiferens
KEGG pathway tgi00564
Organism: Tunturiibacter gelidiferens (Prokaryotes > Bacteria > Acidobacteriota > Tunturiibacter)
Genes are placed on KEGG's reference pathway by orthology. The organism may not use every step.
Only part of this genome's gene assignments is listed here.
Class: Metabolism > Lipid metabolism

Reactions:
CDP-diacylglycerol => Phosphatidylserine. CDP-diacylglycerol + L-Serine <=> CMP + Phosphatidylserine (R01800, EC 2.7.8.8). Catalysed by CDP-diacylglycerol---serine O-phosphatidyltransferase: pssA (RBB81_10165).
1,2-Diacyl-sn-glycerol => Phosphatidate. ATP + 1,2-Diacyl-sn-glycerol <=> ADP + Phosphatidate (R02240, EC 2.7.1.107). Catalysed by diacylglycerol kinase (ATP): RBB81_07185.
Phosphatidylcholine => Choline phosphate + 1,2-Diacyl-sn-glycerol. Phosphatidylcholine + H2O <=> 1,2-Diacyl-sn-glycerol + Choline phosphate (R01312, EC 3.1.4.3). Catalysed by phospholipase C: RBB81_04365.
sn-Glycerol 3-phosphate <=> Glycerone phosphate. sn-Glycerol 3-phosphate + NAD+ <=> Glycerone phosphate + NADH + H+ (R00842, EC 1.1.1.94). Catalysed by glycerol-3-phosphate dehydrogenase (NAD(P)+): RBB81_13515.
1-Acyl-sn-glycerol 3-phosphate => Phosphatidate. Phosphatidate + CoA <=> 1-Acyl-sn-glycerol 3-phosphate + Acyl-CoA (R02241, EC 2.3.1.51). Catalysed by 1-acyl-sn-glycerol-3-phosphate acyltransferase: RBB81_05030, RBB81_22160.
sn-Glycerol 3-phosphate <=> Glycerone phosphate. sn-Glycerol 3-phosphate + NADP+ <=> Glycerone phosphate + NADPH + H+ (R00844, EC 1.1.1.94). Catalysed by glycerol-3-phosphate dehydrogenase (NAD(P)+): RBB81_13515.
sn-Glycerol 3-phosphate => 1-Acyl-sn-glycerol 3-phosphate. Acyl phosphate + sn-Glycerol 3-phosphate <=> 1-Acyl-sn-glycerol 3-phosphate + Orthophosphate (R12241, EC 2.3.1.275). Catalysed by acyl phosphate:glycerol-3-phosphate acyltransferase: plsY (RBB81_13520).
Phosphatidylethanolamine => Ethanolamine phosphate + 1,2-Diacyl-sn-glycerol. Phosphatidylethanolamine + H2O <=> 1,2-Diacyl-sn-glycerol + Ethanolamine phosphate (R02052, EC 3.1.4.3). Catalysed by phospholipase C: RBB81_04365.
Ethanolamine <=> Acetaldehyde. Ethanolamine <=> Acetaldehyde + Ammonia (R00749, EC 4.3.1.7). Catalysed by ethanolamine ammonia-lyase small subunit: eutC (RBB81_21990).
CDP-diacylglycerol => Phosphatidylglycerophosphate. CDP-diacylglycerol + sn-Glycerol 3-phosphate <=> CMP + Phosphatidylglycerophosphate (R01801, EC 2.7.8.5). Catalysed by CDP-diacylglycerol---glycerol-3-phosphate 3-phosphatidyltransferase: pgsA (RBB81_22810).
Phosphatidylglycerol => 1,2-Diacyl-sn-glycerol + 1,2-Diacyl-sn-glycerol. Phosphatidylglycerol + H2O <=> 1,2-Diacyl-sn-glycerol + sn-Glycerol 3-phosphate (R02027, EC 3.1.4.3). Catalysed by phospholipase C: RBB81_04365.

Modules complete in this genome:
Phosphatidylethanolamine (PE) biosynthesis, PA => PS => PE (M00093)
